Alanine, aspartate and glutamate metabolism - Spiroplasma sabaudiense
KEGG pathway ssab00250
Organism: Spiroplasma sabaudiense (Prokaryotes > Bacteria > Mycoplasmatota > Spiroplasma)
Derived from the reference map by orthology, which does not show that the pathway is active here.
Only part of this genome's gene assignments is listed here.
Class: Metabolism > Amino acid metabolism

Reactions:
L-Aspartate => L-Asparagine. ATP + L-Aspartate + Ammonia <=> AMP + Diphosphate + L-Asparagine (R00483, EC 6.3.1.1). Catalysed by aspartate--ammonia ligase: asnA (SSABA_v1c00190).
L-Aspartate => N6-(1,2-Dicarboxyethyl)-AMP. GTP + IMP + L-Aspartate <=> GDP + Orthophosphate + N6-(1,2-Dicarboxyethyl)-AMP (R01135, EC 6.3.4.4). Catalysed by adenylosuccinate synthase: purA (SSABA_v1c08370).
N6-(1,2-Dicarboxyethyl)-AMP => Fumarate. N6-(1,2-Dicarboxyethyl)-AMP <=> Fumarate + AMP (R01083, EC 4.3.2.2). Catalysed by adenylosuccinate lyase: purB (SSABA_v1c08360).
